Lysine metabolism in Ruegeria pomeroyi DSS 3
Subsystem of EMBL GEMs Ruegeria pomeroyi DSS 3, a genome-scale metabolic model of Ruegeria pomeroyi DSS 3. It holds 16 reactions and 10 genes.
The model file names no subsystems; reactions are grouped by the subsystem or pathway that their identifiers have in BiGG, VMH, KEGG or MetaCyc, so a group may be only a fragment of its pathway.

1. Lysine oxygenase, EC 1.13.12.2
   L-Lysine + O2 => CO2 + H+ + H2O + 5-Aminopentanamide  (cytosol)

2. APENTAMAH, EC 3.5.1.30
   H2O + 5-Aminopentanamide => 5-Aminopentanoate + Ammonia  (cytosol)

3. 5-aminopentanoate:2-oxoglutarate aminotransferase, EC 2.6.1.48
   2-Oxoglutarate + 5-Aminopentanoate <=> L-Glutamate + 5-Oxopentanoate  (cytosol)

4. 2 aminoadipate transaminase, EC 2.6.1.39
   L-Glutamate + 2 Oxoadipate <=> 2-Oxoglutarate + L 2 Aminoadipate  (cytosol)

5. D Lysine2 oxoglutarate aminotransferase
   2-Oxoglutarate + D-Lysine <=> D-Glutamate + 6-Amino-2-oxohexanoate  (cytosol)

6. PPD2CSPp spontaneous cyclization reaction
   6-Amino-2-oxohexanoate <=> H2O + Delta1-Piperideine-2-carboxylate  (cytosol)

7. L PipecolateNADP 2 oxidoreductase, EC 1.5.1.21
   H+ + Nicotinamide adenine dinucleotide phosphate - reduced + Delta1-Piperideine-2-carboxylate => Nicotinamide adenine dinucleotide phosphate + L-Pipecolate  (cytosol)
   Genes: WP_011048877.1

8. L Pipecolateoxygen 1 6 oxidoreductase, EC 1.5.3.7
   O2 + L-Pipecolate => H+ + Hydrogen peroxide + 2,3,4,5-Tetrahydropyridine-2-carboxylate  (cytosol)
   Genes: WP_011046343.1

9. AAPSAS, EC 1.2.1.31, 1.4.1.18
   H+ + H2O + 2,3,4,5-Tetrahydropyridine-2-carboxylate <=> L 2 Aminoadipate 6 semialdehyde  (cytosol)

10. L-aminoadipate-semialdehyde dehydrogenase (NADH), EC 1.2.1.31
   H2O + Nicotinamide adenine dinucleotide + L 2 Aminoadipate 6 semialdehyde => 2 H+ + Nicotinamide adenine dinucleotide - reduced + L 2 Aminoadipate  (cytosol)
   Genes: WP_044028919.1

11. Glutarate-semialdehyde:NAD+ oxidoreductase, EC 1.2.1.20
   H2O + Nicotinamide adenine dinucleotide + 5-Oxopentanoate => 2 H+ + Nicotinamide adenine dinucleotide - reduced + Glutarate  (cytosol)
   Genes: WP_011049304.1 or WP_030003231.1 or WP_044028714.1

12. Glutaryl-CoA synthetase, EC 6.2.1.6
   ATP + Coenzyme A + Glutarate => ADP + Phosphate + Glutaryl-CoA  (cytosol)
   Genes: WP_011046107.1

13. Glutaryl-CoA dehydrogenase (citosol), EC 1.3.99.7
   Flavin adenine dinucleotide oxidized + H+ + Glutaryl-CoA => Crotonoyl-CoA + CO2 + Flavin adenine dinucleotide reduced  (cytosol)
   Genes: WP_030003211.1

14. Lysine racemase, EC 5.1.1.9
   L-Lysine <=> D-Lysine  (cytosol)

15. 2 Oxoadipatelipoamde 2 oxidoreductase decarboxylating and acceptor succinylating, EC 1.2.4.2
   H+ + 2 Oxoadipate + Lipoamide => CO2 + S-Glutaryldihydrolipoamide  (cytosol)
   Genes: WP_030003161.1

16. Glutaryl CoAdihydrolipoamide S succinyltransferase, EC 2.3.1.61
   Coenzyme A + S-Glutaryldihydrolipoamide => Dihydrolipoamide + Glutaryl-CoA  (cytosol)
   Genes: WP_011046105.1